Reproductive meristem phase change

Organism: Setaria italica
Source: Plant Reactome R-SIT-9608575; GO: vegetative to reproductive phase transition of meristem (GO:0010228)

Inferred computationally, by protein orthology, from the curated rice pathway; names of forms and residue numbers follow that pathway's proteins.

Part of: Reproductive structure development

Steps (the source gives no order; links and order are inferred where one step's product is used by another):

Step 1. Localization of GRF10
LOC101764115 [cytosol] → LOC101764115 [nucleoplasm]
Next: step 2

Step 2. GRF10:GIF1 complex formation
LOC101775381 + LOC101764115 → GRF10:GIF1 complex
Takes place in: nucleoplasm
Where:
  GRF10:GIF1 complex = complex of LOC101775381, LOC101764115

Step 3. Localization of GRF6
LOC101785488 [cytosol] → LOC101785488 [nucleoplasm]
Next: step 4

Step 4. GRF6:GIF1 complex formation
LOC101775381 + LOC101785488 → GRF6:GIF1 complex
Takes place in: nucleoplasm
Where:
  GRF6:GIF1 complex = complex of LOC101775381, LOC101785488

Step 5. Localization of IDS1
LOC101772000 [cytosol] → LOC101772000 [nucleoplasm]
Next: step 6

Step 6. IDS1:ASP1 complex formation
LOC101785828 + LOC101772000 → IDS1:ASP1 complex
Takes place in: nucleoplasm
Where:
  IDS1:ASP1 complex = complex of LOC101785828, LOC101772000

Step 7. Localization of SNB
LOC101783968 [cytosol] → LOC101783968 [nucleoplasm]
Next: step 8

Step 8. SNB:ASP1 complex formation
LOC101785828 + LOC101783968 → SNB:ASP1 complex
Takes place in: nucleoplasm
Where:
  SNB:ASP1 complex = complex of LOC101783968, LOC101785828

Step 9. Localization of GAMYB
LOC101777603 [cytosol] → LOC101777603 [nucleoplasm]

Step 10. Localization of SPL17
LOC101766166 [cytosol] → LOC101766166 [nucleoplasm]

Step 11. Localization of SPL14
LOC101773844 [cytosol] → LOC101773844 [nucleoplasm]

Step 12. Conversion of inactive cytokinin to active cytokinin
H2O + 9-ribosyl-trans-zeatin 5'-phosphate [cytosol] → trans-zeatin [cytosol] + D-ribose 5-phosphate [cytosol]
Catalyst: LOC101782712 [cytosol], hydrolase activity, hydrolyzing N-glycosyl compounds (EC 3.2.2)
Where:
  D-ribose 5-phosphate = D-ribofuranose 5-phosphate(2-)

Step 13. Localization of AFB2
LOC101785305 [cytosol] → LOC101785305 [nucleoplasm]

Step 14. Localization of TIR1
LOC101777808 [cytosol] → LOC101777808 [nucleoplasm]

Members (12): LOC101764115, LOC101766166, LOC101772000, LOC101773844, LOC101775381, LOC101777603, LOC101777808, LOC101782712, LOC101783968, LOC101785305, LOC101785488, LOC101785828